A KEGG organism pathway
Organism: Acanthisitta chloris (rifleman) (Eukaryotes > Animals > Birds > Passeriformes)
Genes are placed on KEGG's reference pathway by orthology. The organism may not use every step.

## Interactions and regulation (reference wiring, genes placed by orthology)
- RSPO1 group (RSPO1, RSPO2, RSPO3, RSPO4) is linked to LGR4/LGR5 (relation type not given).
- RSPO1 group inhibits ZNRF3.
- ZNRF3 inhibits FZD3 group (FZD3, FZD4, FZD6, FZD10, 103805613 [FZD2], 103801587 [FZD5_8]).
- FZD3 group acts indirectly on 103808290 [DVL].
- 103808290 [DVL] inhibits 103801526 [GSK3B].
- 103808290 [DVL] binds CSNK2A2/103811571 [CSNK2A].
- 103801526 [GSK3B] inhibits CTNNB1 by phosphorylation.
- CTNNB1 activates TCF7/TCF7L2/LEF1.
- TCF7/TCF7L2/LEF1 induces expression of CCND1/CCND2/103799979 [CCND3], PPARD and MMP7.
- 103808116 [CER1] inhibits WNT4 group (WNT4, WNT6, WNT7A, WNT7B, WNT8A, WNT8B, WNT9A, WNT9B, WNT11, WNT16, WNT1, 103807907 [WNT2], 103809137 [WNT2], 103798040 [WNT3], 103803854 [WNT3], 103799724 [WNT4], 103805505 [WNT5], 103806430 [WNT10]).
- WNT4 group activates FZD3 group and LRP6/LRP5.
- LRP6/LRP5 binds FZD3 group.
- NOTUM inhibits WNT4 group.
- SERPINF1 inhibits LRP6/LRP5.
- SFRP1/SFRP4/SFRP5 inhibits WNT4 group and FZD3 group.
- 103804251 [PKA] binds PSEN1.
- 103804251 [PKA] inhibits 103801526 [GSK3B].
- 103804251 [PKA] phosphorylates CTNNB1.
- PSEN1 activates CTNNB1.
- CSNK1A1 binds 103798351 [AXIN1] and CTNNB1.
- 103798351 [AXIN1] binds CSNK1E, 103808290 [DVL], 103801526 [GSK3B], APC2/APC and CTNNB1.
- APC2/APC binds CTNNB1 and 103808290 [DVL].
- MAP3K7 phosphorylates NLK.
- NLK inhibits TCF7/TCF7L2/LEF1 by phosphorylation.
- SIRT1 inhibits CTNNB1.
- RUVBL1 binds TCF7/TCF7L2/LEF1 and CTNNB1.
- 103809398 [SMAD4] activates TCF7/TCF7L2/LEF1.
- EP300/CREBBP binds TCF7/TCF7L2/LEF1.
- WIF1 inhibits WNT4 group.
- DKK2/103803578 [DKK1_2_4] inhibits LRP6/LRP5.
- SOST inhibits LRP6/LRP5.
- BAMBI activates LRP6/LRP5 and FZD3 group by binding.
- BAMBI activates 103808290 [DVL].
- APCDD1/APCDD1L inhibits WNT4 group and LRP6/LRP5.
- NKD1 activates 103808290 [DVL].
- NKD1 inhibits 103808290 [DVL].
- 103808290 [DVL] acts indirectly on RAC2/RAC3/103811676 [RAC1].
- 103808290 [DVL] binds 103811501 [VANGL] and PRICKLE2/PRICKLE1.
- PRICKLE2/PRICKLE1 binds 103811501 [VANGL].
- RAC2/RAC3/103811676 [RAC1] activates MAPK9/MAPK8/103812215 [JNK].
- SENP2 inhibits 103808290 [DVL].
- APC2/APC binds SKP1.
- SKP1 binds TBL1XR1/103808238 [TBL1].
- TBL1XR1/103808238 [TBL1] binds APC2/APC.
- TBL1XR1/103808238 [TBL1] ubiquitinates CTNNB1.
- SIAH1 binds CACYBP and CTNNB1.
- CACYBP binds SKP1.
- FBXW11/BTRC ubiquitinates CTNNB1.
- FBXW11/BTRC binds SKP1.
- SKP1 binds 103804006 [CUL1].
- 103804006 [CUL1] binds 103803839 [RBX1].
- CTNNBIP1 inhibits CTNNB1.
- CTBP1/CTBP2/103808198 [CTBP] inhibits TCF7/TCF7L2/LEF1.
- TLE3 group (TLE3, TLE1, 103805593 [GRO], 103809802 [GRO]) inhibits TCF7/TCF7L2/LEF1.
- RHOA acts indirectly on MAPK9/MAPK8/103812215 [JNK].
- RHOA dissociates from DAAM2/DAAM1.
- RHOA activates ROCK2.
- DAAM2/DAAM1 binds 103808290 [DVL].
- WNT11 activates FZD3 group.
- FZD3 group binds GPC4, ROR1/ROR2 and RYK.
- INVS binds 103808290 [DVL].
- 103805505 [WNT5] activates FZD3 group.
- FZD3 group acts indirectly on PLCB1/PLCB4/PLCB2.
- PLCB1/PLCB4/PLCB2 is linked to CAMK2A/103806955 [CAMK2], PPP3CB group (PPP3CB, PPP3R1, 103797355 [PPP3C], 103802795 [PPP3C]) and 103804704 [PRKCA]/103803878 [PRKCB] via Calcium cation.
- PPP3CB group dephosphorylates NFATC1 group (NFATC1, NFATC2, NFATC3, 103809612 [NFATC1]).

## Genes
- PPP3R1 (103797134): calcineurin subunit [K06268]
- RAC3 (103797226): ras-related C3 botulinum toxin substrate 3 [K07861]
- SFRP1 (103797249): secreted frizzled-related protein 1 [K02166]
- 103797355: serine/threonine-protein phosphatase 2B catalytic subunit gamma isoform [K04348; EC 3.1.3.16]
- WNT9A (103797402): protein Wnt-9a [K01064]
- DAAM2 (103797614): disheveled-associated activator of morphogenesis 2 [K04512]
- NFATC3 (103797936): nuclear factor of activated T-cells, cytoplasmic 3 [K17333]
- 103798040: protein Wnt-3b [K00312]
- WNT7A (103798158): protein Wnt-7a [K00572]
- 103798351: axin-1 [K02157]
- RAC2 (103798433): ras-related C3 botulinum toxin substrate 2 isoform X1 [K07860]
- LRP6 (103798636): low-density lipoprotein receptor-related protein 6 [K03068]
- LGR5 (103798646): leucine-rich repeat-containing G-protein coupled receptor 5 [K04308]
- APCDD1 (103798677): protein APCDD1 [K25812]
- RSPO4 (103798803): LOW QUALITY PROTEIN: R-spondin-4 [K23099]
- CTNNBIP1 (103798907): beta-catenin-interacting protein 1 [K04493]
- SENP2 (103798965): LOW QUALITY PROTEIN: sentrin-specific protease 2 [K03345; EC 3.4.22.68]
- WIF1 (103799145): wnt inhibitory factor 1 [K01691]
- CBY1 (103799162): protein chibby homolog 1 [K23402]
- TLE3 (103799208): transducin-like enhancer protein 3 [K04497]
- PRICKLE2 (103799411): prickle-like protein 2 [K04511]
- APC2 (103799497): LOW QUALITY PROTEIN: adenomatous polyposis coli protein 2 [K02085]
- 103799724: LOW QUALITY PROTEIN: protein Wnt-4a-like [K00408]
- FZD3 (103799741): frizzled-3 [K02329]
- 103799979: LOW QUALITY PROTEIN: G1/S-specific cyclin-D3-like [K10152]
- CSNK1E (103799990): casein kinase I isoform epsilon [K08960; EC 2.7.11.1]
- MMP7 (103800148): matrilysin [K01397; EC 3.4.24.23]
- APCDD1L (103800843): LOW QUALITY PROTEIN: protein APCDD1-like [K25812]
- TCF7L2 (103800973): transcription factor 7-like 2 [K04491]
- NFATC2 (103801041): nuclear factor of activated T-cells, cytoplasmic 2 [K17332]
- 103801526: glycogen synthase kinase-3 beta [K03083; EC 2.7.11.26]
- CCND2 (103801578): G1/S-specific cyclin-D2 [K10151]
- 103801587: frizzled-5-like [K02375]
- PLCB1 (103801603): 1-phosphatidylinositol 4,5-bisphosphate phosphodiesterase beta-1 [K05858; EC 3.1.4.11]
- CAMK2A (103802090): calcium/calmodulin-dependent protein kinase type II subunit alpha isoform X1 [K04515; EC 2.7.11.17]
- CSNK2A2 (103802188): casein kinase II subunit alpha' [K03097; EC 2.7.11.1]
- SERPINF1 (103802347): pigment epithelium-derived factor [K19614]
- PPP3CB (103802447): serine/threonine-protein phosphatase 2B catalytic subunit beta isoform isoform X1 [K04348; EC 3.1.3.16]
- FBXW11 (103802458): F-box/WD repeat-containing protein 11 [K03362]
- ROR2 (103802714): tyrosine-protein kinase transmembrane receptor ROR2 [K05123; EC 2.7.10.1]
- 103802795: serine/threonine-protein phosphatase 2B catalytic subunit alpha isoform-like [K04348; EC 3.1.3.16]
- BAMBI (103802828): LOW QUALITY PROTEIN: BMP and activin membrane-bound inhibitor homolog [K10162]
- MCC (103803487): colorectal mutant cancer protein [K26734]
- 103803578: LOW QUALITY PROTEIN: dickkopf-related protein 1-like [K02165]
- RYK (103803654): tyrosine-protein kinase RYK [K05128; EC 2.7.10.1]
- WNT4 (103803764): protein Wnt-4 [K00408]
- RHOA (103803775): transforming protein RhoA [K04513]
- 103803839: RING-box protein 1-like [K03868; EC 2.3.2.32]
- 103803854: protein Wnt-3a [K00312]
- 103803878: protein kinase [K19662; EC 2.7.11.13]
- 103804006: cullin-1 [K03347]
- RUVBL1 (103804070): ruvB-like 1 [K04499; EC 5.6.2.4]
- 103804251: cAMP-dependent protein kinase catalytic subunit beta [K04345; EC 2.7.11.11]
- SFRP5 (103804337): secreted frizzled-related protein 5 [K02222]
- FZD6 (103804436): LOW QUALITY PROTEIN: frizzled-6 [K02376]
- ROR1 (103804480): LOW QUALITY PROTEIN: tyrosine-protein kinase transmembrane receptor ROR1 [K05122; EC 2.7.10.1]
- ROCK2 (103804574): rho-associated protein kinase 2 [K17388; EC 2.7.11.39]
- CCDC88C (103804582): protein Daple [K25811]
- SIAH1 (103804687): E3 ubiquitin-protein ligase SIAH1 [K04506; EC 2.3.2.27]
- 103804704: protein kinase [K02677; EC 2.7.11.13]
- FZD4 (103804823): frizzled-4 [K02354]
- MAP3K7 (103805164): mitogen-activated protein kinase kinase kinase 7 [K04427; EC 2.7.11.25]
- NKD1 (103805328): protein naked cuticle homolog 1 [K03213]
- 103805505: protein Wnt-5a [K00444]
- 103805593: LOW QUALITY PROTEIN: transducin-like enhancer protein 4 [K04497]
- 103805613: frizzled-2 [K02235]
- INVS (103805639): inversin [K19626]
- PRICKLE1 (103806048): prickle-like protein 1 [K04511]
- RSPO2 (103806090): R-spondin-2 [K23097]
- FZD10 (103806123): frizzled-10 [K02842]
- CTBP1 (103806145): C-terminal-binding protein 1 isoform X1 [K04496; EC 1.1.1.428]
- CTBP2 (103806177): C-terminal-binding protein 2 [K04496; EC 1.1.1.428]
- RSPO3 (103806324): R-spondin-3 [K23098]
- 103806430: protein Wnt-10a-like [K01357]
- LRP5 (103806551): low-density lipoprotein receptor-related protein 5 [K03068]
- PSEN1 (103806554): presenilin-1 isoform X1 [K04505; EC 3.4.23.-]
- MAPK9 (103806889): mitogen-activated protein kinase 9 isoform X1 [K04440; EC 2.7.11.24]
- 103806955: calcium/calmodulin-dependent protein kinase type II subunit gamma-like [K04515; EC 2.7.11.17]
- SOST (103806992): sclerostin [K16834]
- PLCB4 (103807029): 1-phosphatidylinositol 4,5-bisphosphate phosphodiesterase beta-4 isoform X1 [K05858; EC 3.1.4.11]
- SKP1 (103807215): S-phase kinase-associated protein 1 [K03094]
- WNT8A (103807419): protein Wnt-8a [K00714]
- RSPO1 (103807484): R-spondin-1 [K19471]
- LGR4 (103807551): leucine-rich repeat-containing G-protein coupled receptor 4 [K04309]
- WNT9B (103807723): protein Wnt-9b [K01064]
- DKK2 (103807750): dickkopf-related protein 2 [K02165]
- TCF7 (103807821): transcription factor 7 [K02620]
- ZNRF3 (103807877): E3 ubiquitin-protein ligase ZNRF3 [K16273; EC 2.3.2.27]
- 103807907: protein Wnt-2b [K00182]
- CTNNB1 (103807916): catenin beta-1 [K02105]
- NLK (103807978): serine/threonine-protein kinase NLK [K04468; EC 2.7.11.24]
- 103808116: cerberus-like [K01645]
- 103808198: C-terminal-binding protein 2 [K04496; EC 1.1.1.428]
- 103808238: F-box-like/WD repeat-containing protein TBL1X [K04508]
- 103808290: segment polarity protein dishevelled homolog DVL-3 [K02353]
- LEF1 (103808312): lymphoid enhancer-binding factor 1 [K04492]
- NOTUM (103808497): protein notum homolog [K19882; EC 3.1.1.98]
- WNT6 (103808537): protein Wnt-6 [K00445]
- WNT1 (103808659): LOW QUALITY PROTEIN: proto-oncogene Wnt-1 [K03209]
- CSNK1A1 (103808673): casein kinase I isoform alpha isoform X1 [K08957; EC 2.7.11.1]
- WNT11 (103808791): protein Wnt-11 [K01384]
- SMAD3 (103808962): mothers against decapentaplegic homolog 3 [K23605]
- WNT8B (103809039): protein Wnt-8b [K00714]
- SFRP4 (103809100): secreted frizzled-related protein 4 [K02185]
- 103809137: protein Wnt-2 [K00182]
- TBL1XR1 (103809248): F-box-like/WD repeat-containing protein TBL1XR1 [K04508]
- PLCB2 (103809295): LOW QUALITY PROTEIN: 1-phosphatidylinositol 4,5-bisphosphate phosphodiesterase beta-2 [K05858; EC 3.1.4.11]
- 103809398: LOW QUALITY PROTEIN: mothers against decapentaplegic homolog 4-like [K04501]
- 103809612: nuclear factor of activated T-cells, cytoplasmic 1-like [K04446]
- 103809802: LOW QUALITY PROTEIN: transducin-like enhancer protein 2 [K04497]
- PPARD (103809859): LOW QUALITY PROTEIN: peroxisome proliferator-activated receptor delta [K04504]
- CACYBP (103810179): calcyclin-binding protein [K04507]
- TLE1 (103810495): transducin-like enhancer protein 1 [K04497]
- CCND1 (103810712): G1/S-specific cyclin-D1 [K04503]
- CCN4 (103811038): WNT1-inducible-signaling pathway protein 1 isoform X1 [K22471]
- SIRT1 (103811067): LOW QUALITY PROTEIN: NAD-dependent protein deacetylase sirtuin-1 [K11411; EC 2.3.1.286]
- DAAM1 (103811185): disheveled-associated activator of morphogenesis 1 [K04512]
- EP300 (103811286): histone acetyltransferase p300 [K04498; EC 2.3.1.48]
- BTRC (103811477): F-box/WD repeat-containing protein 1A [K03362]
- MAPK8 (103811480): mitogen-activated protein kinase 8 isoform X1 [K04440; EC 2.7.11.24]
- 103811501: vang-like protein 1 [K04510]
- 103811571: casein kinase II subunit alpha [K03097; EC 2.7.11.1]
- APC (103811576): adenomatous polyposis coli protein [K02085]
- 103811676: ras-related C3 botulinum toxin substrate 1-like [K04392]
- GPC4 (103811696): glypican-4 [K08110]
- CREBBP (103811709): LOW QUALITY PROTEIN: CREB-binding protein [K04498; EC 2.3.1.48]
- WNT16 (103812101): protein Wnt-16 [K01558]
- WNT7B (103812125): protein Wnt-7b [K00572]
- 103812215: mitogen-activated protein kinase 10 isoform X1 [K04440; EC 2.7.11.24]
- NFATC1 (103812220): nuclear factor of activated T-cells, cytoplasmic 1 [K04446]

## Compounds on the reference map, across all species
Calcium cation

This pathway is Wnt signaling pathway - Acanthisitta chloris (rifleman).
KEGG pathway achl04310
Class: Environmental Information Processing > Signal transduction

Wnt proteins are secreted morphogens that are required for basic developmental processes, such as cell-fate specification, progenitor-cell proliferation and the control of asymmetric cell division, in many different species and organs. There are at least three different Wnt pathways: the canonical pathway, the planar cell polarity (PCP) pathway and the Wnt/Ca2+ pathway. In the canonical Wnt pathway, the major effect of Wnt ligand binding to its receptor is the stabilization of cytoplasmic beta-catenin through inhibition of the bea-catenin degradation complex. Beta-catenin is then free to enter the nucleus and activate Wnt-regulated genes through its interaction with TCF (T-cell factor) family transcription factors and concomitant recruitment of coactivators. Planar cell polarity (PCP) signaling leads to the activation of the small GTPases RHOA (RAS homologue gene-family member A) and RAC1, which activate the stress kinase JNK (Jun N-terminal kinase) and ROCK (RHO-associated coiled-coil-containing protein kinase 1) and leads to remodelling of the cytoskeleton and changes in cell adhesion and motility. WNT-Ca2+ signalling is mediated through G proteins and phospholipases and leads to transient increases in cytoplasmic free calcium that subsequently activate the kinase PKC (protein kinase C) and CAMKII (calcium calmodulin mediated kinase II) and the phosphatase calcineurin.

## Related pathways
- MAPK signaling pathway; Cell cycle; p53 signaling pathway; Ubiquitin mediated proteolysis; TGF-beta signaling pathway; Focal adhesion; Adherens junction
